Ribosome 50S subunit in Comamonas thiooxydans CNB-1

Genome GCF_000093145.3 (Betaproteobacteria); 33 of 33 orthologous groups present.

- RplA, Ribosomal protein L1 (COG0081): CTCNB1_RS01785 (WP_003065693.1, 231 aa)
- RplB, Ribosomal protein L2 (COG0090): CTCNB1_RS01530 (WP_003059414.1, 274 aa)
- RplC, Ribosomal protein L3 (COG0087): CTCNB1_RS01515 (WP_003059417.1, 224 aa)
- RplD, Ribosomal protein L4 (COG0088): CTCNB1_RS01520 (WP_003065421.1, 207 aa)
- RplE, Ribosomal protein L5 (COG0094): CTCNB1_RS22625 (WP_003050507.1, 179 aa)
- RplF, Ribosomal protein L6P/L9E (COG0097): CTCNB1_RS22610 (WP_041744356.1, 177 aa)
- RplI, Ribosomal protein L9 (COG0359): CTCNB1_RS05170 (WP_003064296.1, 150 aa)
- RplJ, Ribosomal protein L10 (COG0244): CTCNB1_RS01790 (WP_003065692.1, 174 aa)
- RplK, Ribosomal protein L11 (COG0080): CTCNB1_RS01780 (WP_003059339.1, 143 aa)
- RplL, Ribosomal protein L7/L12 (COG0222): CTCNB1_RS01795 (WP_003065690.1, 125 aa), CTCNB1_RS11415 (WP_012838279.1, 234 aa)
- RplM, Ribosomal protein L13 (COG0102): CTCNB1_RS02740 (WP_003059004.1, 142 aa)
- RplN, Ribosomal protein L14 (COG0093): CTCNB1_RS22635 (WP_003050500.1, 122 aa)
- RplO, Ribosomal protein L15 (COG0200): CTCNB1_RS22590 (WP_003050519.1, 143 aa)
- RplP, Ribosomal protein L16/L10AE (COG0197): CTCNB1_RS01550 (WP_003059405.1, 138 aa)
- RplQ, Ribosomal protein L17 (COG0203): CTCNB1_RS22555 (WP_012840089.1, 127 aa)
- RplR, Ribosomal protein L18 (COG0256): CTCNB1_RS22605 (WP_003050513.1, 121 aa)
- RplS, Ribosomal protein L19 (COG0335): CTCNB1_RS04570 (WP_003067838.1, 128 aa)
- RplT, Ribosomal protein L20 (COG0292): CTCNB1_RS15590 (WP_003053572.1, 119 aa)
- RplU, Ribosomal protein L21 (COG0261): CTCNB1_RS03875 (WP_003058536.1, 103 aa)
- RplV, Ribosomal protein L22 (COG0091): CTCNB1_RS01540 (WP_003059408.1, 110 aa)
- RplW, Ribosomal protein L23 (COG0089): CTCNB1_RS01525 (WP_003059415.1, 104 aa)
- RplX, Ribosomal protein L24 (COG0198): CTCNB1_RS22630 (WP_003050504.1, 105 aa)
- RplY, Ribosomal protein L25 (general stress protein Ctc) (COG1825): CTCNB1_RS04120 (WP_012837137.1, 207 aa)
- RpmA, Ribosomal protein L27 (COG0211): CTCNB1_RS03880 (WP_003058534.1, 85 aa)
- RpmB, Ribosomal protein L28 (COG0227): CTCNB1_RS04485 (WP_003058229.1, 77 aa)
- RpmC, Ribosomal protein L29 (COG0255): CTCNB1_RS01555 (WP_003059403.1, 65 aa)
- RpmD, Ribosomal protein L30/L7E (COG1841): CTCNB1_RS22595 (WP_003050517.1, 60 aa)
- RpmE, Ribosomal protein L31 (COG0254): CTCNB1_RS16435 (WP_003053459.1, 81 aa)
- RpmF, Ribosomal protein L32 (COG0333): CTCNB1_RS04925 (WP_003058062.1, 60 aa)
- RpmG, Ribosomal protein L33 (COG0267): CTCNB1_RS04480 (WP_003058233.1, 56 aa)
- RpmH, Ribosomal protein L34 (COG0230): CTCNB1_RS24425 (WP_003060014.1, 44 aa)
- RpmI, Ribosomal protein L35 (COG0291): CTCNB1_RS15595 (WP_003053571.1, 67 aa)
- RpmJ, Ribosomal protein L36 (COG0257): CTCNB1_RS22580 (WP_003050535.1, 37 aa)
